DNA replication in Sphingomonas xanthus

Class: Genetic information processing. Proteins placed by automatic annotation (unreviewed entries).

Member: ribonucleoside-diphosphate reductase (EC 1.17.4.1). Genes: FMM02_04565 (A0A516IQV8), FMM02_04545 (A0A516IUB6)
  a 2'-deoxyribonucleoside 5'-diphosphate + [thioredoxin]-disulfide + H2O = a ribonucleoside 5'-diphosphate + [thioredoxin]-dithiol [RHEA:23252]
